Organism: Actinidia chinensis
Source: MapMan bin assignment (PLAZA 5.0)

Genes assigned to this bin (2):
- Actinidia16481
- Actinidia31701

MapMan bin: Photosynthesis > photophosphorylation > photosystem II > photosynthetic acclimation > non-photochemical quenching (NPQ) > qE/qZ-type quenching > xanthophyll cycle > zeaxanthin epoxidase (ZEP)
Identifier: 1.1.1.5.3.1.2.2
Parent bin: Photosynthesis > photophosphorylation > photosystem II > photosynthetic acclimation > non-photochemical quenching (NPQ) > qE/qZ-type quenching > xanthophyll cycle
